Regulon: Tp5g24370 targets
Species: Thellungiella parvula
Database: PlantRegMap
Method: promoter scan with the factor's binding motif, no further support

Genes with the motif in their promoter (126):
Tp1g00090, Tp1g00630, Tp1g01910, Tp1g04060, Tp1g04070, Tp1g05950, Tp1g07340, Tp1g10350, Tp1g11560, Tp1g14150, Tp1g14440, Tp1g15750, Tp1g17500, Tp1g20480, Tp1g20560, Tp1g20940, Tp1g21500, Tp1g24590, Tp1g34070, Tp1g35170, Tp1g35940, Tp1g38530, Tp1g39210, Tp1g40000, Tp2g01150,
Tp2g06550, Tp2g08920, Tp2g09730, Tp2g12040, Tp2g12430, Tp2g12680, Tp2g13620, Tp2g15320, Tp2g15470, Tp2g16770, Tp2g18600, Tp2g21810, Tp2g22600, Tp2g23540, Tp2g26240, Tp2g26470, Tp2g26630, Tp2g26640, Tp2g26950, Tp2g29690, Tp2g29700, Tp2g30160, Tp2g30650, Tp2g30660, Tp3g01340,
Tp3g02150, Tp3g05380, Tp3g07610, Tp3g08720, Tp3g12400, Tp3g14690, Tp3g15640, Tp3g15650, Tp3g16680, Tp3g19430, Tp3g20800, Tp3g22890, Tp3g27650, Tp3g28470, Tp4g00710, Tp4g10490, Tp4g11450, Tp4g12950, Tp4g13750, Tp4g14660, Tp4g15710, Tp4g16980, Tp4g27530, Tp4g27540, Tp4g27850,
Tp5g00210, Tp5g01180, Tp5g04130, Tp5g06330, Tp5g10800, Tp5g12670, Tp5g19610, Tp5g20920, Tp5g26720, Tp5g29300, Tp5g35230, Tp5g35510, Tp6g03080, Tp6g04320, Tp6g07900, Tp6g09560, Tp6g12470, Tp6g18750, Tp6g19790, Tp6g21150, Tp6g24120, Tp6g25300, Tp6g26300, Tp6g27770, Tp6g29970,
Tp6g31170, Tp6g32960, Tp6g33680, Tp6g37380, Tp6g39070, Tp6g39800, Tp6g39810, Tp6g39990, Tp7g01130, Tp7g02120, Tp7g02130, Tp7g05490, Tp7g12110, Tp7g12710, Tp7g14050, Tp7g14710, Tp7g16750, Tp7g17920, Tp7g22260, Tp7g24120, Tp7g24180, Tp7g30830, Tp7g30950, Tp7g35580, Tp7g36150,
Tp7g37020
